A KEGG organism pathway
Organism: Fusarium keratoplasticum (Eukaryotes > Fungi > Ascomycetes > Sordariomycetes)
The steps and any description are KEGG's general ones. This genome's genes are matched to them by orthology.

Genes:
* NCS57_00895800: DNA-directed RNA polymerase II subunit RPB2 [K03010; EC 2.7.7.6]
* NCS57_00134100: DNA-directed RNA polymerase II subunit RPB1 [K03006; EC 2.7.7.6]
* NCS57_00036700: RPOLD domain-containing protein [K03011]
* NCS57_01136000: RNA-pol-L-2 domain-containing protein [K03008]
* NCS57_00071100: RPOL4c domain-containing protein [K03012]
* NCS57_00061800: hypothetical protein [K03015]
* NCS57_00654000: hypothetical protein [K03017]
* NCS57_00124200: DNA-directed RNA polymerase subunit beta [K03021; EC 2.7.7.6]
* NCS57_00713400: DNA-directed RNA polymerase subunit [K03018; EC 2.7.7.6]
* NCS57_00608200: hypothetical protein [K03020]
* NCS57_00113000: DNA-directed RNA polymerases I and III subunit RPAC1 [K03027]
* NCS57_00125700: DNA-directed RNA polymerase III subunit RPC3 [K03023]
* NCS57_01123500: hypothetical protein [K03026]
* NCS57_00153800: DNA-directed RNA polymerase III subunit RPC6 [K03025]
* NCS57_00851200: DNA-directed RNA polymerase III subunit [K03024]
* NCS57_01023800: hypothetical protein [K03022]
* NCS57_00697000: DNA-directed RNA polymerase III subunit RPC9 [K25304]
* NCS57_00417500: DNA-directed RNA polymerase subunit [K03019]
* NCS57_01020600: DNA-directed RNA polymerase subunit beta [K03002; EC 2.7.7.6]
* NCS57_01048800: DNA-directed RNA polymerase subunit [K02999; EC 2.7.7.6]
* NCS57_00257800: DNA-directed RNA polymerase subunit [K03000]
* NCS57_01071100: RPA43-OB domain-containing protein [K03004]
* NCS57_01029600: hypothetical protein [K03005]
* NCS57_00255500: DNA-directed RNA polymerases I, II, and III subunit RPABC1 [K03013]
* NCS57_00634500: hypothetical protein [K03014]
* NCS57_00837200: DNA-directed RNA polymerases I, II, and III subunit RPABC3 [K03016]
* NCS57_00822100: hypothetical protein [K03009]
* NCS57_00136700: DNA-directed RNA polymerases I, II, and III subunit RPABC5 [K03007]

Name of this pathway: RNA polymerase - Fusarium keratoplasticum
KEGG pathway fkr03020
Class: Genetic Information Processing > Transcription
